Galactose metabolism in Nothoprocta pentlandii

Class: Carbohydrate metabolism. Proteins placed by automatic annotation (unreviewed entries).

Member: aldose 1-epimerase (EC 5.1.3.3). Genes: Galm (NOTPEN_R03982, A0A7K7AAG1)
  alpha-D-glucose = beta-D-glucose [RHEA:10264]
  alpha-D-galactose = beta-D-galactose [RHEA:28675]
Member: UDP-glucose--hexose-1-phosphate uridylyltransferase (EC 2.7.7.12). Genes: Galt (NOTPEN_R06860, A0A7K7A257)
  alpha-D-galactose 1-phosphate + UDP-alpha-D-glucose = alpha-D-glucose 1-phosphate + UDP-alpha-D-galactose [RHEA:13989]
